NAD(+) biosynthesis in Pajaroellobacter abortibovis

Class: Cofactor biosynthesis. Proteins placed by automatic annotation (unreviewed entries).

Sub-pathway: iminoaspartate from L-aspartate (oxidase route)
Step 1 of 1: L-aspartate oxidase (EC 1.4.3.16). Genes: BCY86_02210 (A0A1L6MVT3)
  L-aspartate + O2 = iminosuccinate + H2O2 [RHEA:25876]

Sub-pathway: quinolinate from iminoaspartate
Step 1 of 1: quinolinate synthase (EC 2.5.1.72). Genes: nadA (BCY86_01275, A0A1L6MVC8)
  iminosuccinate + dihydroxyacetone phosphate = quinolinate + phosphate + 2 H2O + H(+) [RHEA:25888]

Sub-pathway: nicotinate D-ribonucleotide from quinolinate
Step 1 of 1: nicotinate-nucleotide diphosphorylase (carboxylating) (EC 2.4.2.19). Genes: BCY86_01115 (A0A1L6MZ94)
  nicotinate beta-D-ribonucleotide + CO2 + diphosphate = quinolinate + 5-phospho-alpha-D-ribose 1-diphosphate + 2 H(+) [RHEA:12733]

Sub-pathway: deamido-NAD(+) from nicotinate D-ribonucleotide
Step 1 of 1: nicotinate-nucleotide adenylyltransferase (EC 2.7.7.18). Genes: nadD (BCY86_08135, A0A1L6MYL5)
  nicotinate beta-D-ribonucleotide + ATP + H(+) = deamido-NAD(+) + diphosphate [RHEA:22860]

Sub-pathway: NAD(+) from deamido-NAD(+) (L-Gln route)
Step 1 of 1: NAD(+) synthase (glutamine-hydrolyzing) (EC 6.3.5.1). Genes: nadE (BCY86_00765, A0A1L6MV25)
  deamido-NAD(+) + L-glutamine + ATP + H2O = L-glutamate + AMP + diphosphate + NAD(+) + H(+) [RHEA:24384]
